# Secondary metabolism > phenolics > flavonoid biosynthesis > polyketide/acetate pathway > acetyl-CoA carboxylase (ACC)

Organism: Oryza sativa Kitaake
Source: MapMan bin assignment (PLAZA 5.0)

Genes assigned to this bin (2):
- OsKitaake10g071200
- OsKitaake05g101700

Identifier: 9.2.2.1.4
Parent bin: Secondary metabolism > phenolics > flavonoid biosynthesis > polyketide/acetate pathway
